1,6-anhydro-N-acetylmuramate degradation in Microbispora rosea

Class: Amino-sugar metabolism. Proteins placed by automatic annotation (unreviewed entries).

Member: anhydro-N-acetylmuramic acid kinase (EC 2.7.1.170). Genes: anmK (SAMN05421833_1546, A0A1N7HIY2)
  1,6-anhydro-N-acetyl-beta-muramate + ATP + H2O = N-acetyl-D-muramate 6-phosphate + ADP + H(+) [RHEA:24952]
